One subsystem of AGORA2 Fusobacterium nucleatum subsp vincentii 4 1 13, a genome-scale metabolic model of Fusobacterium nucleatum subsp vincentii 4 1 13, version 2.01: 41 reactions and 19 genes.

1. Adenylate Kinase, EC 2.7.4.3
   AMP + ATP ⇌ 2 ADP  (cytosol)
   Genes: 469606.8.872_17.peg

2. adenylate kinase (dTTP)
   AMP + dTTP ⇌ ADP + dTDP  (cytosol)
   Genes: 469606.8.872_17.peg

3. Adentylate Kinase (GTP), EC 2.7.4.10, 2.7.4.4
   AMP + GTP ⇌ ADP + GDP  (cytosol)
   Genes: 469606.8.872_17.peg

4. ADPribose Diphosphatase, EC 3.6.1.13
   ADPribose + H2O → AMP + 2 H+ + alpha-D-Ribose 5-phosphate  (cytosol)
   Genes: 469606.3.peg.1285

5. Adenylosuccinate Synthase, EC 6.3.4.4
   L-aspartate + GTP + IMP → N6-(1,2-Dicarboxyethyl)-AMP + GDP + 2 H+ + phosphate  (cytosol)
   Genes: 469606.8.1804.peg

6. 3, 5-Bisphosphate Nucleotidase, EC 3.1.3.7, 3.1.3.97
   H2O + adenosine 3,5-bismonophosphate(4-) → AMP + phosphate  (cytosol)

7. CTP Synthase (NH3), EC 6.3.4.2
   ATP + Ammonium + UTP → ADP + CTP + 2 H+ + phosphate  (cytosol)

8. adenylate kinase (CTP)
   AMP + CTP ⇌ ADP + CDP  (cytosol)
   Genes: 469606.8.872_17.peg

9. Cytidylate Kinase (CMP), EC 2.7.4.14, 2.7.4.25
   ATP + CMP ⇌ ADP + CDP  (cytosol)
   Genes: 469606.3.peg.1593 or 469606.3.peg.339

10. Ribonucleoside-Diphosphate Reductase (CDP), EC 1.17.4.1
   CDP + Reduced thioredoxin → dCDP + H2O + Oxidized thioredoxin  (cytosol)
   Genes: 469606.3.peg.964 and 469606.3.peg.965

11. adenylate kinase (dCTP)
   AMP + dCTP ⇌ ADP + dCDP  (cytosol)
   Genes: 469606.8.872_17.peg

12. Cytidylate Kinase (dCMP), EC 2.7.4.13, 2.7.4.14, 2.7.4.25
   ATP + dCMP ⇌ ADP + dCDP  (cytosol)
   Genes: 469606.3.peg.1593 or 469606.3.peg.339

13. ribonucleoside-triphosphate reductase (CTP), EC 1.17.4.2
   CTP + Reduced thioredoxin → dCTP + H2O + Oxidized thioredoxin  (cytosol)
   Genes: 469606.3.peg.549

14. Deoxyguanylate Kinase (dGMP:ATP), EC 2.7.4.12, 2.7.4.13, 2.7.4.8
   ATP + dGMP ⇌ ADP + dGDP  (cytosol)
   Genes: 469606.3.peg.1916

15. adenylate kinase (dGTP)
   AMP + dGTP ⇌ ADP + dGDP  (cytosol)
   Genes: 469606.8.872_17.peg

16. Deoxyuridine Phosphorylase, EC 2.4.2.1, 2.4.2.2, 2.4.2.3, 2.4.2.4
   Deoxyuridine + phosphate ⇌ 2-Deoxy-D-ribose 1-phosphate + uracil  (cytosol)
   Genes: 469606.3.peg.2

17. IMP Dehydrogenase, EC 1.1.1.205
   H2O + IMP + NAD+ → H+ + NADH + Xanthosine 5-phosphate  (cytosol)
   Genes: 469606.8.1122_19.peg

18. GMP Synthase, EC 6.3.5.2
   ATP + L-glutamine + H2O + Xanthosine 5-phosphate → AMP + L-glutamate + GMP + 2 H+ + Diphosphate  (cytosol)
   Genes: 469606.8.810_17.peg

19. Guanylate Kinase (GMP:ATP), EC 2.7.4.8
   ATP + GMP ⇌ ADP + GDP  (cytosol)
   Genes: 469606.3.peg.1916

20. guanylate kinase (GMPdATP), EC 2.7.4.8
   dATP + GMP ⇌ dADP + GDP  (cytosol)
   Genes: 469606.3.peg.1916

21. adenylate kinase (dATP)
   AMP + dATP ⇌ ADP + dADP  (cytosol)
   Genes: 469606.8.872_17.peg

22. ATP:AMP Phosphotransferase Ec:2.7.4.11
   ATP + dAMP(2-) ⇌ ADP + dADP  (cytosol)
   Genes: 469606.3.peg.360

23. Purine-Nucleoside Phosphorylase (Adenosine), EC 2.4.2.1
   Adenosine + phosphate ⇌ Adenine + alpha-D-Ribose 1-phosphate  (cytosol)
   Genes: 469606.3.peg.2

24. Purine-Nucleoside Phosphorylase (Xanthosine), EC 2.4.2.-, 2.4.2.1
   phosphate + xanthosine ⇌ alpha-D-Ribose 1-phosphate + Xanthine  (cytosol)
   Genes: 469606.3.peg.2

25. Ribonucleoside-Diphosphate Reductase (ADP), EC 1.17.4.1
   ADP + Reduced thioredoxin → dADP + H2O + Oxidized thioredoxin  (cytosol)
   Genes: 469606.3.peg.964 and 469606.3.peg.965

26. Ribonucleoside-Diphosphate Reductase (GDP), EC 1.17.4.1
   GDP + Reduced thioredoxin → dGDP + H2O + Oxidized thioredoxin  (cytosol)
   Genes: 469606.3.peg.964 and 469606.3.peg.965

27. Ribonucleoside-Diphosphate Reductase (UDP), EC 1.17.4.1
   Reduced thioredoxin + UDP → dUDP + H2O + Oxidized thioredoxin  (cytosol)
   Genes: 469606.3.peg.964 and 469606.3.peg.965

28. adenylate kinase (dUTP)
   AMP + dUTP ⇌ ADP + dUDP  (cytosol)
   Genes: 469606.8.872_17.peg

29. ATP:dUMP Phosphotransferase, EC 3.2.1.18
   ATP + dUMP ⇌ ADP + dUDP  (cytosol)
   Genes: 469606.3.peg.1611

30. ribonucleoside-triphosphate reductase (ATP), EC 1.17.4.2
   ATP + Reduced thioredoxin → dATP + H2O + Oxidized thioredoxin  (cytosol)
   Genes: 469606.3.peg.549

31. ribonucleoside-triphosphate reductase (GTP), EC 1.17.4.2
   GTP + Reduced thioredoxin → dGTP + H2O + Oxidized thioredoxin  (cytosol)
   Genes: 469606.3.peg.549

32. Nucleoside triphosphate tripolyhydrolase, EC 3.1.5.1
   dGTP + H2O → Deoxyguanosine + triphosphate(5-)  (cytosol)
   Genes: 469606.3.peg.1941

33. adenylate kinase (Inorganic triphosphate), EC 2.7.4.3
   AMP + triphosphate(5-) ⇌ ADP + Diphosphate  (cytosol)
   Genes: 469606.3.peg.360

34. ribonucleoside-triphosphate reductase (UTP), EC 1.17.4.2
   Reduced thioredoxin + UTP → dUTP + H2O + Oxidized thioredoxin  (cytosol)
   Genes: 469606.3.peg.549

35. Sulfate Adenylyltransferase, EC 2.7.7.4
   ATP + H+ + sulfate → 5-adenylyl sulfate(2-) + Diphosphate  (cytosol)
   Genes: 469606.8.1418_11.peg or 469606.8.1419_4.peg

36. Thymidylate Synthase, EC 2.1.1.45
   dUMP + 5,10-Methylenetetrahydrofolate → 7,8-Dihydrofolate + dTMP  (cytosol)
   Genes: 469606.8.1594_20.peg

37. DTMP Kinase, EC 2.7.4.12, 2.7.4.13, 2.7.4.9
   ATP + dTMP → ADP + dTDP  (cytosol)
   Genes: 469606.3.peg.383

38. UMP Kinase, EC 2.7.4.14, 2.7.4.22, 2.7.4.4
   ATP + UMP ⇌ ADP + UDP  (cytosol)
   Genes: 469606.3.peg.1611

39. Uridine triphosphate:AMP phosphotransferase, EC 2.7.4.10
   AMP + UTP ⇌ ADP + UDP  (cytosol)
   Genes: 469606.8.872_17.peg

40. ITPcytidine 5-phosphotransferase, EC 2.7.4.14
   Cytidine + ITP(3-) → CMP + H+ + IDP(3-)  (cytosol)
   Genes: 469606.3.peg.1593 or 469606.3.peg.339

41. Nucleoside-Diphosphate Kinase (ATP:IDP), EC 2.7.4.6
   ATP + IDP(3-) ⇌ ADP + ITP(3-)  (cytosol)

Genes: 469606.8.872_17.peg, 469606.3.peg.360, 469606.3.peg.1285, 469606.8.1804.peg, 469606.3.peg.1593, 469606.3.peg.339, 469606.3.peg.1916, 469606.3.peg.383, 469606.3.peg.2, 469606.8.810_17.peg, 469606.8.1122_19.peg, 469606.3.peg.1941, 469606.3.peg.964, 469606.3.peg.965, 469606.3.peg.549, 469606.8.1418_11.peg, 469606.8.1419_4.peg, 469606.8.1594_20.peg, 469606.3.peg.1611

Subsystem: Nucleotide interconversion